Organism: Dissulfurirhabdus thermomarina. Proteins placed by automatic annotation (unreviewed entries).

Member: glycine hydroxymethyltransferase (EC 2.1.2.1). Genes: glyA (G3N55_04930, A0A6N9TP29)
  (6R)-5,10-methylene-5,6,7,8-tetrahydrofolate + glycine + H2O = (6S)-5,6,7,8-tetrahydrofolate + L-serine [RHEA:15481]
Member: methylenetetrahydrofolate reductase (NADH) (EC 1.5.1.54); methylenetetrahydrofolate reductase [NAD(P)H] (EC 1.5.1.20). Genes: G3N55_06675 (A0A6N9TRZ1), G3N55_09340 (A0A6N9TTH6)
  (6S)-5-methyl-5,6,7,8-tetrahydrofolate + NAD(+) = (6R)-5,10-methylene-5,6,7,8-tetrahydrofolate + NADH + H(+) [RHEA:19821]
Member: formate--tetrahydrofolate ligase (EC 6.3.4.3). Genes: fhs (G3N55_06715, A0A6N9TMM3)
  (6S)-5,6,7,8-tetrahydrofolate + formate + ATP = (6R)-10-formyltetrahydrofolate + ADP + phosphate [RHEA:20221]
Member: methylenetetrahydrofolate dehydrogenase (NADP(+)) (EC 1.5.1.5); methenyltetrahydrofolate cyclohydrolase (EC 3.5.4.9). Genes: folD (G3N55_06710, A0A6N9TML5)
  (6R)-5,10-methylene-5,6,7,8-tetrahydrofolate + NADP(+) = (6R)-5,10-methenyltetrahydrofolate + NADPH [RHEA:22812]
  (6R)-5,10-methenyltetrahydrofolate + H2O = (6R)-10-formyltetrahydrofolate + H(+) [RHEA:23700]

Pathway: tetrahydrofolate interconversion (one-carbon metabolism) in Dissulfurirhabdus thermomarina.
